One subsystem of EMBL GEMs Chlorobium limicola DSM 245, a genome-scale metabolic model of Chlorobium limicola DSM 245: 5 reactions and 2 genes.
The model file names no subsystems; reactions are grouped by the subsystem or pathway that their identifiers have in BiGG, VMH, KEGG or MetaCyc, so a group may be only a fragment of its pathway.

1. 4 hydroxyphenylacetate 3 monooxygenase FADH2, EC 1.14.14.9
   FADH2 + O2 + 4-Hydroxyphenylacetate → FAD + H2O + 3-4-Dihydroxyphenylacetate  (cytosol)
   Genes: WP_012466344.1

2. 3 4 dihydroxyphenylacetate 2 3 dioxygenase, EC 1.13.11.15
   O2 + 3-4-Dihydroxyphenylacetate → H+ + 2-Hydroxy-5-carboxymethylmuconate-Semialdehyde  (cytosol)

3. 4 carboxy 2 hydroxymuconate 6 semialdehyde dehydrogenase, EC 1.2.1.60
   H2O + NAD+ + 2-Hydroxy-5-carboxymethylmuconate-Semialdehyde → 2 H+ + NADH + 5-Carboxymethyl-2-hydroxymuconate  (cytosol)

4. 5 carboxymethyl 2 hydroxymuconate delta isomerase, EC 5.3.3.10
   5-Carboxymethyl-2-hydroxymuconate → 5-Carboxy-2-oxohept-3-enedioate  (cytosol)

5. 5 carboxy 2 oxohept 3 enedioate decarboxylation
   H+ + 5-Carboxy-2-oxohept-3-enedioate → CO2 + 2-Hydroxyhepta-2-4-dienedioate  (cytosol)
   Genes: WP_012466205.1

Subsystem: 4 hydroxyphenylacetate catabolism